# Fluorobenzoate degradation - Roseovarius mucosus
KEGG pathway rmm00364
Organism: Roseovarius mucosus (Prokaryotes > Bacteria > Alphaproteobacteria > Roseovarius)
Projected from a reference pathway through KEGG orthologs, so not all of it need apply to this organism.
Only part of this genome's gene assignments is listed here.
Class: Metabolism > Xenobiotics biodegradation and metabolism

## Reactions
Bromoxynil => 3,5-Dibromo-4-hydroxybenzamide. Bromoxynil + H2O <=> 3,5-Dibromo-4-hydroxybenzamide (R07780, EC 4.2.1.84). Catalysed by nitrile hydratase subunit beta: nthB (ROSMUCSMR3_02600).
2-Fluorobenzoate => 2-Fluorocyclohexadiene-cis,cis-1,2-diol-1-carboxylate. 2-Fluorobenzoate + NADH + H+ + Oxygen <=> 2-Fluorocyclohexadiene-cis,cis-1,2-diol-1-carboxylate + NAD+ (R08100, EC 1.14.12.10). Catalysed by benzoate/toluate 1,2-dioxygenase subunit alpha: cbdA (ROSMUCSMR3_03739); benzoate/toluate 1,2-dioxygenase subunit beta: cbdB (ROSMUCSMR3_03738); benzoate/toluate 1,2-dioxygenase reductase component: benC (ROSMUCSMR3_03737).
2-Fluorobenzoate => 6-Fluorocyclohexadiene-cis,cis-1,2-diol-1-carboxylate. 2-Fluorobenzoate + NADH + H+ + Oxygen <=> 6-Fluorocyclohexadiene-cis,cis-1,2-diol-1-carboxylate + NAD+ (R08101, EC 1.14.12.10). Catalysed by benzoate/toluate 1,2-dioxygenase subunit alpha: cbdA; benzoate/toluate 1,2-dioxygenase subunit beta: cbdB; benzoate/toluate 1,2-dioxygenase reductase component: benC.
3-Fluorocatechol => 2-Fluoro-cis,cis-muconate. 3-Fluorocatechol + Oxygen <=> 2-Fluoro-cis,cis-muconate (R08114, EC 1.13.11.1). Catalysed by catechol 1,2-dioxygenase: npcC (ROSMUCSMR3_03755).
4-Fluorocatechol => 3-Fluoro-cis,cis-muconate. 4-Fluorocatechol + Oxygen <=> 3-Fluoro-cis,cis-muconate (R08115, EC 1.13.11.1). Catalysed by catechol 1,2-dioxygenase: npcC.
3-Fluoro-cis,cis-muconate <=> 4-Fluoromuconolactone (R08116, EC 5.5.1.1). Catalysed by muconate cycloisomerase: catB (ROSMUCSMR3_03740).
3-Fluorobenzoate => 3-Fluorocyclohexadiene-cis,cis-1,2-diol-1-carboxylate. 3-Fluorobenzoate + NADH + Oxygen + H+ <=> 3-Fluorocyclohexadiene-cis,cis-1,2-diol-1-carboxylate + NAD+ (R08108, EC 1.14.12.10). Catalysed by benzoate/toluate 1,2-dioxygenase subunit alpha: cbdA; benzoate/toluate 1,2-dioxygenase subunit beta: cbdB; benzoate/toluate 1,2-dioxygenase reductase component: benC.
3-Fluorocyclohexadiene-cis,cis-1,2-diol-1-carboxylate => 3-Fluorocatechol. 3-Fluorocyclohexadiene-cis,cis-1,2-diol-1-carboxylate + NAD+ <=> 3-Fluorocatechol + NADH + CO2 + H+ (R08111, EC 1.3.1.25). Catalysed by dihydroxycyclohexadiene carboxylate dehydrogenase: lvr (ROSMUCSMR3_03736).
3-Fluorobenzoate => 5-Fluorocyclohexadiene-cis,cis-1,2-diol-1-carboxylate. 3-Fluorobenzoate + NADH + H+ + Oxygen <=> 5-Fluorocyclohexadiene-cis,cis-1,2-diol-1-carboxylate + NAD+ (R08109, EC 1.14.12.10). Catalysed by benzoate/toluate 1,2-dioxygenase subunit alpha: cbdA; benzoate/toluate 1,2-dioxygenase subunit beta: cbdB; benzoate/toluate 1,2-dioxygenase reductase component: benC.
5-Fluorocyclohexadiene-cis,cis-1,2-diol-1-carboxylate => 4-Fluorocatechol. 5-Fluorocyclohexadiene-cis,cis-1,2-diol-1-carboxylate + NAD+ <=> 4-Fluorocatechol + NADH + CO2 + H+ (R08112, EC 1.3.1.25). Catalysed by dihydroxycyclohexadiene carboxylate dehydrogenase: lvr.
4-Fluorobenzoate => 4-Fluorocyclohexadiene-cis,cis-1,2-diol-1-carboxylate. 4-Fluorobenzoate + NADH + H+ + Oxygen <=> 4-Fluorocyclohexadiene-cis,cis-1,2-diol-1-carboxylate + NAD+ (R08110, EC 1.14.12.10). Catalysed by benzoate/toluate 1,2-dioxygenase subunit alpha: cbdA; benzoate/toluate 1,2-dioxygenase subunit beta: cbdB; benzoate/toluate 1,2-dioxygenase reductase component: benC.
4-Fluorocyclohexadiene-cis,cis-1,2-diol-1-carboxylate => 4-Fluorocatechol. 4-Fluorocyclohexadiene-cis,cis-1,2-diol-1-carboxylate + NAD+ <=> 4-Fluorocatechol + NADH + CO2 + H+ (R08113, EC 1.3.1.25). Catalysed by dihydroxycyclohexadiene carboxylate dehydrogenase: lvr.
